EMBL GEMs Mycobacterium obuense DSM 44075: Murein Biosynthesis
Organism: Mycobacterium obuense DSM 44075
3 reactions and 2 genes.
The model file names no subsystems; reactions are grouped by the subsystem or pathway that their identifiers have in BiGG, VMH, KEGG or MetaCyc, so a group may be only a fragment of its pathway.

1. Murein polymerizing transglycosylase (MPTG)
   2 Undecaprenyl-diphospho-N-acetylmuramoyl-(N-acetylglucosamine)-L-ala-D-glu-meso-2,6-diaminopimeloyl-D-ala-D-ala [cytosol] → 2 H+ [cytosol] + 2 Undecaprenyl diphosphate [cytosol] + Two linked disacharide pentapeptide murein units (uncrosslinked, middle of chain) [periplasm]
   Genes: WP_082164285.1

2. Murein D,D-carboxypeptidase (murein5p5p) (periplasm) (MDDCP3pp), EC 3.4.16.4
   H2O + Two linked disacharide pentapeptide murein units (uncrosslinked, middle of chain) → D-Alanine + Two linked disacharide pentapeptide and tetrapeptide murein units (uncrosslinked, middle of chain)  (periplasm)
   Genes: WP_048421896.1

3. Murein D,D-carboxypeptidase (murein5p4p) (periplasm) (MDDCP4pp), EC 3.4.16.4
   H2O + Two linked disacharide pentapeptide and tetrapeptide murein units (uncrosslinked, middle of chain) → D-Alanine + Two linked disacharide tetrapeptide murein units (uncrosslinked, middle of chain)  (periplasm)
   Genes: WP_048421896.1